One subsystem of 16bestgem Ascophyllum nodosum MALE, a genome-scale metabolic model of Ascophyllum nodosum: 10 reactions and 19 genes.

- (7Z,10Z,13Z,16Z)-3-oxodocosatetraenoyl-CoA + NADPH + H+ -> (3R,7Z,10Z,13Z,16Z)-3-hydroxydocosatetraenoyl-CoA + NADP+ in the cytosol. RXN-16112, encoded by (A_nodosum_M_contig13_6_1) or (A_nodosum_M_contig30_68_2).
- (3R,7Z,10Z,13Z,16Z)-3-hydroxydocosatetraenoyl-CoA -> (2E,7Z,10Z,13Z,16Z)-docosapentaenoyl-CoA + H2O in the cytosol. RXN-16113, encoded by (A_nodosum_M_contig620_3_1) or (A_nodosum_M_contig180_38_1).
- (2E,7Z,10Z,13Z,16Z)-docosapentaenoyl-CoA + NADPH + H+ -> adrenoyl-CoA + NADP+ in the cytosol. RXN-16114, encoded by (A_nodosum_M_contig1765_12_7) or (A_nodosum_M_contig23_82_2).
- (9Z,12Z,15Z,18Z)-3-oxotetracosatetraenoyl-CoA + NADPH + H+ -> (3R,9Z,12Z,15Z,18Z)-3-hydroxytetracosatetraenoyl-CoA + NADP+ in the cytosol. RXN-17109, encoded by (A_nodosum_M_contig13_6_1) or (A_nodosum_M_contig30_68_2).
- (3R,9Z,12Z,15Z,18Z)-3-hydroxytetracosatetraenoyl-CoA -> (2E,9Z,12Z,15Z,18Z)-tetracosapentaenoyl-CoA + H2O in the cytosol. RXN-17110, encoded by (A_nodosum_M_contig620_3_1) or (A_nodosum_M_contig180_38_1).
- (2E,9Z,12Z,15Z,18Z)-tetracosapentaenoyl-CoA + NADPH + H+ -> (9Z,12Z,15Z,18Z)-tetracosatetraenoyl-CoA + NADP+ in the cytosol. RXN-17111, encoded by (A_nodosum_M_contig1765_12_7) or (A_nodosum_M_contig23_82_2).
- dioxygen + (9Z,12Z,15Z,18Z)-tetracosatetraenoyl-CoA + 2 a ferrocytochrome b5 + 2 H+ -> (6Z,9Z,12Z,15Z,18Z)-tetracosapentaenoyl-CoA + 2 H2O + 2 a ferricytochrome b5 in the cytosol. RXN-17112, encoded by A_nodosum_M_contig175_20_1.
- (6Z,9Z,12Z,15Z,18Z)-tetracosapentaenoyl-CoA + dioxygen -> (2E,6Z,9Z,12Z,15Z,18Z)-tetracosahexaenoyl-CoA + hydrogen peroxide in the cytosol. RXN-17113, encoded by (A_nodosum_M_contig1454_8_2) or (A_nodosum_M_contig1171_55_3) or (A_nodosum_M_contig1058_44_2 and A_nodosum_M_contig4950_8_1).
- (2E,6Z,9Z,12Z,15Z,18Z)-tetracosahexaenoyl-CoA + H2O -> (3S,6Z,9Z,12Z,15Z,18Z)-3-hydroxytetracosapentaenoyl-CoA in the cytosol. RXN-17114, encoded by (A_nodosum_M_contig192_53_1) or (A_nodosum_M_contig305_1_4) or (A_nodosum_M_contig154_55_1) or (A_nodosum_M_contig265_35_2) or (A_nodosum_M_contig1156_9_4) or (A_nodosum_M_contig7071_1_1) or (A_nodosum_M_contig12_59_4).
- coenzyme A + (6Z,9Z,12Z,15Z,18Z)-3-oxotetracosapentaenoyl-CoA -> (4Z,7Z,10Z,13Z,16Z)-docosapentaenoyl-CoA + acetyl-CoA in the cytosol. rxn07743, encoded by (A_nodosum_M_contig1058_44_2 and A_nodosum_M_contig4950_8_1) or (A_nodosum_M_contig1156_9_4) or (A_nodosum_M_contig515_4_2) or (A_nodosum_M_contig305_1_4) or (A_nodosum_M_contig7071_1_1).

Subsystem: (4Z,7Z,10Z,13Z,16Z)-docosapentaenoate biosynthesis (6-desaturase)